GMP biosynthesis in Rhodobacter capsulatus SB 1003

Class: Purine metabolism. Proteins placed by automatic annotation (unreviewed entries).

Sub-pathway: GMP from XMP (L-Gln route)
Step 1 of 1: GMP synthase (glutamine-hydrolyzing) (EC 6.3.5.2). Genes: guaA1 (RCAP_rcc01858, D5AUG4)
  XMP + L-glutamine + ATP + H2O = GMP + L-glutamate + AMP + diphosphate + 2 H(+) [RHEA:11680]
